Tetrahydrofolate interconversion in Sistotremastrum niveocremeum HHB9708

Class: One-carbon metabolism. Proteins placed by automatic annotation (unreviewed entries).

Member: glycine hydroxymethyltransferase (EC 2.1.2.1). Genes: SISNIDRAFT_463149 (A0A164YTB5)
  (6R)-5,10-methylene-5,6,7,8-tetrahydrofolate + glycine + H2O = (6S)-5,6,7,8-tetrahydrofolate + L-serine [RHEA:15481]
Member: formate--tetrahydrofolate ligase (EC 6.3.4.3). Genes: SISNIDRAFT_416156 (A0A164QRE1)
  (6S)-5,6,7,8-tetrahydrofolate + formate + ATP = (6R)-10-formyltetrahydrofolate + ADP + phosphate [RHEA:20221]
Other members. Genes: SISNIDRAFT_416186 (A0A164QVY3), SISNIDRAFT_468289 (A0A164RQH9)
